panAsp_v2_187_50_1385 (panAsp-GEM): Ubiquinone biosynthesis
Organism: Aspergillus oryzae
10 reactions and 7 genes.

1. Chorismate pyruvate lyase, EC 4.1.3.-
   chorismate => 4-hydroxybenzoate + pyruvate  (cytoplasm)

2. 4-hydroxybenzoate octaprenyltransferase, EC 2.5.1.-
   4-hydroxybenzoate + octaprenyl diphosphate => 4-hydroxy-3-octaprenylbenzoate + diphosphate  (cytoplasm)
   Genes: AO090023001001

3. 3-octaprenyl-4-hydroxybenzoate carboxy-lyase, EC 4.1.1.-
   4-hydroxy-3-octaprenylbenzoate => 2-octaprenylphenol + CO2  (cytoplasm)
   Genes: AO090003000423;AO090001000094 or AO090003000424 or AO090001000093

4. 2-octaprenylphenol hydroxylase, EC 1.13.14.-
   2-octaprenylphenol + oxygen => 6-hydroxy-2-octaprenylphenol  (cytoplasm)

5. 3-demethylubiquinone-9 3-O-methyltransferase, EC 2.1.1.64
   6-hydroxy-2-octaprenylphenol + S-adenosyl-L-methionine => 6-methoxy-2-octaprenylphenol + S-adenosyl-L-homocysteine  (cytoplasm)

6. P-hydroxybenzoate hydroxylase, EC 1.14.13.2
   4-hydroxybenzoate + NADPH + oxygen => H2O + 3,4-dihydroxybenzoate + NADP(+)  (cytoplasm)

7. 2-octaprenyl-6-methoxyphenol hydroxylase, EC 1.14.13.-
   6-methoxy-2-octaprenylphenol + oxygen => 6-methoxy-2-octaprenyl-1,4-benzoquinone  (mitochondrion)
   Genes: AO090009000294

8. Ubiquinone biosynthesis methlytransferase, EC 2.1.1.-
   6-methoxy-2-octaprenyl-1,4-benzoquinone + S-adenosyl-L-methionine => 3-methyl-6-methoxy-2-octaprenyl-1,4-benzoquinone + S-adenosyl-L-homocysteine  (mitochondrion)
   Genes: AO090001000560;AO090001000558;AO090001000559

9. 2-octaprenyl-3-methyl-6-methoxy-1,4-benzoquinone hydroxylase, EC 1.14.13.-
   3-methyl-6-methoxy-2-octaprenyl-1,4-benzoquinone + oxygen => 3-demethylubiquinone-8  (mitochondrion)
   Genes: AO090011000456

10. 3-demethylubiquinone-9 3-O-methyltransferase, EC 2.1.1.64
   3-demethylubiquinone-8 + S-adenosyl-L-methionine => ubiquinone + S-adenosyl-L-homocysteine  (mitochondrion)

Genes: AO090023001001, AO090003000423;AO090001000094, AO090003000424, AO090001000093, AO090009000294, AO090001000560;AO090001000558;AO090001000559, AO090011000456